Chorismate biosynthesis in Streptomyces scabichelini

Class: Metabolic intermediate biosynthesis. Proteins placed by automatic annotation (unreviewed entries).

Sub-pathway: chorismate from D-erythrose 4-phosphate and phosphoenolpyruvate
Step 1 of 7: 3-deoxy-7-phosphoheptulonate synthase (EC 2.5.1.54). Genes: G5C60_36745 (A0A6G4VGU8)
  D-erythrose 4-phosphate + phosphoenolpyruvate + H2O = 7-phospho-2-dehydro-3-deoxy-D-arabino-heptonate + phosphate [RHEA:14717]
Step 2 of 7: 3-dehydroquinate synthase (EC 4.2.3.4). Genes: aroB (G5C60_29110, A0A6G4VCM4)
  7-phospho-2-dehydro-3-deoxy-D-arabino-heptonate = 3-dehydroquinate + phosphate [RHEA:21968]
Step 3 of 7: 3-dehydroquinate dehydratase (EC 4.2.1.10). Genes: aroQ (G5C60_07355, A0A6G4V0F6)
  3-dehydroquinate = 3-dehydroshikimate + H2O [RHEA:21096]
Step 4 of 7: shikimate dehydrogenase (NADP(+)) (EC 1.1.1.25); quinate/shikimate dehydrogenase [NAD(P)(+)] (EC 1.1.1.282); quinate/shikimate dehydrogenase (NAD(+)) (EC 1.1.1.24). Genes: aroE (G5C60_01285, A0A6G4UX47)
  shikimate + NADP(+) = 3-dehydroshikimate + NADPH + H(+) [RHEA:17737]
  shikimate + NAD(+) = 3-dehydroshikimate + NADH + H(+) [RHEA:17741]
  L-quinate + NAD(+) = 3-dehydroquinate + NADH + H(+) [RHEA:22364]
Step 5 of 7: shikimate kinase (EC 2.7.1.71). Genes: aroK (G5C60_29115, A0A6G4VCB4)
  shikimate + ATP = 3-phosphoshikimate + ADP + H(+) [RHEA:13121]
Step 6 of 7: 3-phosphoshikimate 1-carboxyvinyltransferase (EC 2.5.1.19). Genes: aroA (G5C60_25025, A0A6G4V9L1)
  3-phosphoshikimate + phosphoenolpyruvate = 5-O-(1-carboxyvinyl)-3-phosphoshikimate + phosphate [RHEA:21256]
Step 7 of 7: chorismate synthase (EC 4.2.3.5). Genes: aroC (G5C60_29120, A0A6G4VBV7)
  5-O-(1-carboxyvinyl)-3-phosphoshikimate = chorismate + phosphate [RHEA:21020]
